AMP biosynthesis via salvage pathway in Sporocytophaga myxococcoides

Class: Purine metabolism. Proteins placed by automatic annotation (unreviewed entries).

Sub-pathway: AMP from ADP
Step 1 of 1: adenylate kinase (EC 2.7.4.3). Genes: adk (MYP_1028, A0A098LA85)
  AMP + ATP = 2 ADP [RHEA:12973]
